Organism: Mesobacillus boroniphilus JCM 21738. Proteins placed by automatic annotation (unreviewed entries).

Sub-pathway: L-seryl-tRNA(Sec) from L-serine and tRNA(Sec)
Step 1 of 1: serine--tRNA ligase (EC 6.1.1.11). Genes: serS (JCM21738_4565, W4RT25)
  tRNA(Ser) + L-serine + ATP = L-seryl-tRNA(Ser) + AMP + diphosphate + H(+) [RHEA:12292]
  tRNA(Sec) + L-serine + ATP = L-seryl-tRNA(Sec) + AMP + diphosphate + H(+) [RHEA:42580]

Sub-pathway: selenocysteinyl-tRNA(Sec) from L-seryl-tRNA(Sec) (bacterial route)
Step 1 of 1: L-seryl-tRNA(Sec) selenium transferase (EC 2.9.1.1). Genes: selA (JCM21738_1472, W4RKQ9), selA (JCM21738_1474, W4RMB5)
  L-seryl-tRNA(Sec) + selenophosphate + H(+) = L-selenocysteinyl-tRNA(Sec) + phosphate [RHEA:22728]

Pathway: selenocysteinyl-tRNA(Sec) biosynthesis (aminoacyl-trna biosynthesis) in Mesobacillus boroniphilus JCM 21738.
